EMBL GEMs Rhodomicrobium vannielii ATCC 17100: Glycine and Serine Metabolism
Organism: Rhodomicrobium vannielii ATCC 17100
9 reactions and 10 genes.
The model file names no subsystems; reactions are grouped by the subsystem or pathway that their identifiers have in BiGG, VMH, KEGG or MetaCyc, so a group may be only a fragment of its pathway.

1. D-serine dehydrogenase
   NADP+ + D-Serine <-> 2-Aminomalonate semialdehyde + H+ + NADPH  (cytosol)
   Genes: WP_013418738.1

2. L-serine dehydrogenase, EC 1.1.1.276
   NADP+ + L-Serine <-> 2-Aminomalonate semialdehyde + H+ + NADPH  (cytosol)
   Genes: WP_013418738.1

3. Glycerate kinase, EC 2.7.1.31
   ATP + (R)-Glycerate -> D-Glycerate 2-phosphate + ADP + H+  (cytosol)
   Genes: WP_013418298.1

4. Phosphoglycerate dehydrogenase, EC 1.1.1.95
   3-Phospho-D-glycerate + NAD+ -> 3-Phosphohydroxypyruvate + H+ + NADH  (cytosol)
   Genes: WP_013420530.1 or WP_013421106.1

5. Phosphoserine transaminase, EC 2.6.1.52
   3-Phosphohydroxypyruvate + L-Glutamate -> 2-Oxoglutarate + O-Phospho-L-serine  (cytosol)
   Genes: WP_013420529.1

6. Phosphoserine phosphatase (L-serine), EC 3.1.3.3
   H2O + O-Phospho-L-serine -> Phosphate + L-Serine  (cytosol)
   Genes: WP_013419886.1

7. Glycine hydroxymethyltransferase, reversible, EC 2.1.2.1
   L-Serine + 5,6,7,8-Tetrahydrofolate <-> Glycine + H2O + 5,10-Methylenetetrahydrofolate  (cytosol)
   Genes: WP_013418419.1

8. Glycine C-acetyltransferase, EC 2.3.1.37
   Acetyl-CoA + Glycine <-> L-2-Amino-3-oxobutanoate + CoA  (cytosol)
   Genes: WP_013418290.1

9. L-serine deaminase, EC 4.3.1.19
   L-Serine -> Ammonium + Pyruvate  (cytosol)
   Genes: WP_013418547.1 or WP_013420216.1